Pathway: Cysteine and methionine metabolism - Methylophaga pinxianii
KEGG pathway mpin00270
Organism: Methylophaga pinxianii (Prokaryotes > Bacteria > other Gammaproteobacteria > Methylophaga)
Projected from a reference pathway through KEGG orthologs, so not all of it need apply to this organism.
Class: Metabolism > Amino acid metabolism

Cysteine and methionine are sulfur-containing amino acids. Cysteine is synthesized from serine through different pathways in different organism groups. In bacteria and plants, cysteine is converted from serine (via acetylserine) by transfer of hydrogen sulfide. In animals, methionine-derived homocysteine is used as sulfur source and its condensation product with serine (cystathionine) is converted to cysteine. Cysteine is metabolized to pyruvate in multiple routes. Methionine is an essential amino acid, which animals cannot synthesize. In bacteria and plants, methionine is synthesized from aspartate. S-Adenosylmethionine (SAM), synthesized from methionine and ATP, is a methyl group donor in many important transfer reactions including DNA methylation for regulation of gene expression. SAM may also be used to regenerate methionine in the methionine salvage pathway.

## Cysteine biosynthesis, serine => cysteine (module M00021, complete in this genome)
1) L-Serine <=> O-Acetyl-L-serine. L-Serine + Acetyl-CoA <=> O-Acetyl-L-serine + CoA (R00586, EC 2.3.1.30). Catalysed by serine O-acetyltransferase: cysE (LGT42_010635), LGT42_011370.
2) O-Acetyl-L-serine + Hydrogen sulfide => L-Cysteine. O-Acetyl-L-serine + Hydrogen sulfide <=> L-Cysteine + Acetate (R00897, EC 2.5.1.47). Catalysed by cysteine synthase: cysK (LGT42_003125).

## Methionine biosynthesis, aspartate => homoserine => methionine (module M00017, partly present)
1) L-Aspartate => 4-Phospho-L-aspartate. ATP + L-Aspartate <=> ADP + 4-Phospho-L-aspartate (R00480, EC 2.7.2.4). Catalysed by aspartate kinase: LGT42_009915, LGT42_011070.
2) 4-Phospho-L-aspartate => L-Aspartate 4-semialdehyde. L-Aspartate 4-semialdehyde + Orthophosphate + NADP+ <=> 4-Phospho-L-aspartate + NADPH + H+ (R02291, EC 1.2.1.11). Catalysed by aspartate-semialdehyde dehydrogenase: LGT42_007405.
3) L-Aspartate 4-semialdehyde <=> L-Homoserine. L-Homoserine + NAD+ <=> L-Aspartate 4-semialdehyde + NADH + H+ (R01773, EC 1.1.1.3). Catalysed by homoserine dehydrogenase: LGT42_004785. Alternatively: L-Homoserine + NADP+ <=> L-Aspartate 4-semialdehyde + NADPH + H+ (R01775, EC 1.1.1.3). Catalysed by homoserine dehydrogenase: LGT42_004785.
4) L-Homoserine <=> O-Succinyl-L-homoserine. Succinyl-CoA + L-Homoserine <=> CoA + O-Succinyl-L-homoserine (R01777, EC 2.3.1.46). Catalysed by homoserine O-acetyltransferase/O-succinyltransferase: LGT42_003540.
5) O-Succinyl-L-homoserine => L-Cystathionine. Reaction R03260. No gene is listed for this step.
6) From the product of step 3: L-Homoserine => O-Phospho-L-homoserine. Reaction R01771. No gene is listed for this step.
7) O-Phospho-L-homoserine => L-Cystathionine. Reaction R13363. No gene is listed for this step.
8) L-Cystathionine => L-Homocysteine. L-Cystathionine + H2O <=> L-Homocysteine + Ammonia + Pyruvate (R01286, EC 4.4.1.13). Catalysed by cysteine-S-conjugate beta-lyase: LGT42_004405.
9) L-Homocysteine => L-Methionine. 5-Methyltetrahydrofolate + L-Homocysteine <=> Tetrahydrofolate + L-Methionine (R00946, EC 2.1.1.13). Catalysed by 5-methyltetrahydrofolate--homocysteine methyltransferase: metH (LGT42_005065). Alternatively: 5-Methyltetrahydropteroyltri-L-glutamate + L-Homocysteine <=> Tetrahydropteroyltri-L-glutamate + L-Methionine (R04405, EC 2.1.1.14). Catalysed by 5-methyltetrahydropteroyltriglutamate--homocysteine methyltransferase: metE (LGT42_001300).

## Methionine degradation (module M00035, partly present)
1) L-Methionine => S-Adenosyl-L-methionine. Orthophosphate + Diphosphate + S-Adenosyl-L-methionine <=> ATP + L-Methionine + H2O (R00177, EC 2.5.1.6). Catalysed by S-adenosylmethionine synthetase: metK (LGT42_003230).
2) S-Adenosyl-L-methionine => S-Adenosyl-L-homocysteine. Reaction R04858. No gene is listed for this step.
3) S-Adenosyl-L-homocysteine => L-Homocysteine. S-Adenosyl-L-homocysteine + H2O <=> Adenosine + L-Homocysteine (R00192, EC 3.13.2.1). Catalysed by adenosylhomocysteinase: ahcY (LGT42_003225).
4) L-Serine + L-Homocysteine => L-Cystathionine. Reaction R01290. No gene is listed for this step.

## Further reactions
S-Adenosylmethioninamine => 5'-Methylthioadenosine. S-Adenosylmethioninamine + Putrescine <=> 5'-Methylthioadenosine + Spermidine (R01920, EC 2.5.1.16). Catalysed by spermidine synthase: LGT42_009835.
5'-Methylthioadenosine => S-Methyl-5-thio-D-ribose 1-phosphate. 5'-Methylthioadenosine + Orthophosphate <=> Adenine + S-Methyl-5-thio-D-ribose 1-phosphate (R01402, EC 2.4.2.28). Catalysed by purine-nucleoside/S-methyl-5'-thioadenosine phosphorylase / adenosine deaminase: pgeF (LGT42_014280).
S-Methyl-5-thio-D-ribose 1-phosphate <=> S-Methyl-5-thio-D-ribulose 1-phosphate (R04420, EC 5.3.1.23). Catalysed by methylthioribose-1-phosphate isomerase: mtnA (LGT42_013520).
Methanethiol => L-Methionine. O-Acetyl-L-homoserine + Methanethiol <=> L-Methionine + Acetate (R00651, EC 2.5.1.49). Catalysed by O-acetylhomoserine (thiol)-lyase: LGT42_008395.
5'-Methylthioadenosine => 5'-S-Methyl-5'-thioinosine. 5'-Methylthioadenosine + H2O <=> 5'-S-Methyl-5'-thioinosine + Ammonia (R09660, EC 3.5.4.31). Catalysed by 5-methylthioadenosine/S-adenosylhomocysteine deaminase: LGT42_013525.
5'-S-Methyl-5'-thioinosine => S-Methyl-5-thio-D-ribose 1-phosphate. 5'-S-Methyl-5'-thioinosine + Orthophosphate <=> Hypoxanthine + S-Methyl-5-thio-D-ribose 1-phosphate (R09668, EC 2.4.2.44). Catalysed by 5'-methylthioinosine phosphorylase: LGT42_012255.
S-Inosyl-L-homocysteine => S-Adenosyl-L-homocysteine. S-Adenosyl-L-homocysteine + H2O <=> S-Inosyl-L-homocysteine + Ammonia (R00193, EC 3.5.4.28). Catalysed by 5-methylthioadenosine/S-adenosylhomocysteine deaminase: LGT42_013525.
L-Homoserine => O-Acetyl-L-homoserine. Acetyl-CoA + L-Homoserine <=> CoA + O-Acetyl-L-homoserine (R01776, EC 2.3.1.31). Catalysed by homoserine O-acetyltransferase/O-succinyltransferase: LGT42_003540.
O-Acetyl-L-homoserine => L-Homocysteine. O-Acetyl-L-homoserine + Hydrogen sulfide <=> L-Homocysteine + Acetate (R01287, EC 2.5.1.49). Catalysed by O-acetylhomoserine (thiol)-lyase: LGT42_008395.
O-Acetyl-L-homoserine => L-Homocysteine. O-Acetyl-L-homoserine + Thiosulfate + Thioredoxin + H+ <=> L-Homocysteine + Sulfite + Thioredoxin disulfide + Acetate (R02026). Catalysed by O-acetylhomoserine (thiol)-lyase: LGT42_008395.
2-Oxobutanoate <=> (S)-2-Aminobutanoate. (S)-2-Aminobutanoate + 2-Oxoglutarate <=> 2-Oxobutanoate + L-Glutamate (R10991, EC 2.6.1.42). Catalysed by branched-chain amino acid aminotransferase: LGT42_003005.
(S)-2-Aminobutanoate => gamma-L-Glutamyl-L-2-aminobutyrate. ATP + L-Glutamate + (S)-2-Aminobutanoate <=> ADP + Orthophosphate + gamma-L-Glutamyl-L-2-aminobutyrate (R10993, EC 6.3.2.2). Catalysed by glutamate---cysteine ligase: gshA (LGT42_002900).
O-Succinyl-L-homoserine => L-Homocysteine. O-Succinyl-L-homoserine + Hydrogen sulfide <=> L-Homocysteine + Succinate (R01288, EC 2.5.1.-). Catalysed by O-succinylhomoserine sulfhydrylase: LGT42_007255.
L-Cysteine <=> Pyruvate. L-Cysteine + H2O <=> Hydrogen sulfide + Pyruvate + Ammonia (R00782, EC 4.4.1.13). Catalysed by cysteine-S-conjugate beta-lyase: LGT42_004405.
3-Sulfino-L-alanine => 3-Sulfinylpyruvate. 3-Sulfino-L-alanine + 2-Oxoglutarate <=> 3-Sulfinylpyruvate + L-Glutamate (R02619, EC 2.6.1.1). Catalysed by aspartate aminotransferase: LGT42_011160.
L-Cysteine <=> Mercaptopyruvate. L-Cysteine + 2-Oxoglutarate <=> Mercaptopyruvate + Glutamate (R00896, EC 2.6.1.1). Catalysed by aspartate aminotransferase: LGT42_011160.
L-Cysteate <=> 3-Sulfopyruvate. L-Cysteate + 2-Oxoglutarate <=> 3-Sulfopyruvate + L-Glutamate (R02433, EC 2.6.1.1). Catalysed by aspartate aminotransferase: LGT42_011160.
L-Cystine => Thiocysteine. L-Cystine + H2O <=> Pyruvate + Ammonia + Thiocysteine (R02408, EC 4.4.1.13). Catalysed by cysteine-S-conjugate beta-lyase: LGT42_004405.
O-Phospho-L-serine <=> 3-Phosphonooxypyruvate. O-Phospho-L-serine + 2-Oxoglutarate <=> 3-Phosphonooxypyruvate + L-Glutamate (R04173, EC 2.6.1.52). Catalysed by phosphoserine aminotransferase: serC (LGT42_008180).
O-Phospho-L-serine => L-Cysteine. O-Phospho-L-serine + Hydrogen sulfide <=> L-Cysteine + Orthophosphate (R07274, EC 2.5.1.47). Catalysed by cysteine synthase: cysK.
O-Acetyl-L-serine => S-Sulfo-L-cysteine. O-Acetyl-L-serine + Thiosulfate <=> S-Sulfo-L-cysteine + Acetate (R03132, EC 2.5.1.144). Catalysed by S-sulfo-L-cysteine synthase (O-acetyl-L-serine-dependent): cysM (LGT42_011565).
(2R)-3-Sulfolactate <=> 3-Sulfopyruvate. (2R)-3-Sulfolactate + NAD+ <=> 3-Sulfopyruvate + NADH + H+ (R07136, EC 1.1.1.37). Catalysed by malate dehydrogenase: LGT42_002640.

## Modules complete in this genome
Cysteine biosynthesis, serine => cysteine (M00021)
